Pathway: O-Antigen nucleotide sugar biosynthesis - Prevotella bivia
KEGG pathway pbiv00541
Organism: Prevotella bivia (Prokaryotes > Bacteria > Bacteroidota > Prevotella)
Derived from the reference map by orthology, which does not show that the pathway is active here.
Class: Metabolism > Glycan biosynthesis and metabolism

[dTDP-L-Rha biosynthesis, Glc-1P => dTDP-L-Rha (module M00793, complete in this genome)]
1) D-Glucose 1-phosphate => dTDP-glucose. dTTP + D-Glucose 1-phosphate <=> Diphosphate + dTDP-glucose (R02328, EC 2.7.7.24). Catalysed by glucose-1-phosphate thymidylyltransferase: rfbA (QP022_05535).
2) dTDP-glucose => dTDP-4-oxo-6-deoxy-D-glucose. dTDP-glucose <=> dTDP-4-oxo-6-deoxy-D-glucose + H2O (R06513, EC 4.2.1.46). Catalysed by dTDP-glucose 4,6-dehydratase: rfbB (QP022_07780).
3) dTDP-4-oxo-6-deoxy-D-glucose <=> dTDP-4-dehydro-beta-L-rhamnose (R06514, EC 5.1.3.13). Catalysed by dTDP-4-dehydrorhamnose 3,5-epimerase: rfbC (QP022_05775).
4) dTDP-4-dehydro-beta-L-rhamnose => dTDP-L-rhamnose. dTDP-L-rhamnose + NADP+ <=> dTDP-4-dehydro-beta-L-rhamnose + NADPH + H+ (R02777, EC 1.1.1.133). Catalysed by dTDP-4-dehydrorhamnose reductase: rfbD (QP022_00375).

[GDP-L-Fuc biosynthesis, GDP-Man => GDP-L-Fuc (module M01016, complete in this genome)]
1) GDP-mannose => GDP-4-dehydro-6-deoxy-D-mannose. GDP-mannose <=> GDP-4-dehydro-6-deoxy-D-mannose + H2O (R00888, EC 4.2.1.47). Catalysed by GDPmannose 4,6-dehydratase: gmd (QP022_06715).
2) GDP-4-dehydro-6-deoxy-D-mannose => GDP-L-fucose. GDP-L-fucose + NADP+ <=> GDP-4-dehydro-6-deoxy-D-mannose + NADPH + H+ (R05692, EC 1.1.1.271). Catalysed by GDP-L-fucose synthase: QP022_06710.

[Further reactions]
UDP-glucose => UDP-glucuronate. UDP-glucose + H2O + 2 NAD+ <=> UDP-glucuronate + 2 NADH + 2 H+ (R00286, EC 1.1.1.22). Catalysed by UDPglucose 6-dehydrogenase: QP022_00675.
UDP-N-acetyl-alpha-D-glucosamine <=> UDP-N-acetyl-D-mannosamine (R00420, EC 5.1.3.14). Catalysed by UDP-N-acetylglucosamine 2-epimerase (non-hydrolysing): QP022_00395.
D-Mannose 1-phosphate <=> GDP-mannose. GTP + D-Mannose 1-phosphate <=> Diphosphate + GDP-mannose (R00885, EC 2.7.7.13). Catalysed by mannose-1-phosphate guanylyltransferase: QP022_08370, QP022_06420.

[Other genes on the map]
QP022_01240: NAD(P)-dependent oxidoreductase [K01784; EC 5.1.3.2]
galE (QP022_07045): UDP-glucose 4-epimerase GalE [K01784; EC 5.1.3.2]
QP022_09500: class I mannose-6-phosphate isomerase [K01809; EC 5.3.1.8]
glmM (QP022_06550): phosphoglucosamine mutase [K01840; EC 5.4.2.8]

[Modules complete in this genome]
CMP-KDO biosynthesis, ribulose-5P => CMP-KDO (M00063)
dTDP-L-Rha biosynthesis, Glc-1P => dTDP-L-Rha (M00793)
GDP-L-Fuc biosynthesis, GDP-Man => GDP-L-Fuc (M01016)
